MapMan bin: Protein translocation > chloroplast > thylakoid membrane Sec1 translocation system > component SecE1
Species: Chenopodium quinoa
Database: MapMan bin assignment (MapMan store resource 546)
Identifier: 23.1.5.3
Parent bin: Protein translocation > chloroplast > thylakoid membrane Sec1 translocation system

Genes assigned to this bin (2):
- aur62033636-ra
- aur62034746-ra
